Organism: Allochromatium warmingii. Proteins placed by automatic annotation (unreviewed entries).

Sub-pathway: AMP from IMP
Step 1 of 2: adenylosuccinate synthase (EC 6.3.4.4). Genes: purA (SAMN05421644_10469, A0A1H3BZK3)
  IMP + L-aspartate + GTP = N(6)-(1,2-dicarboxyethyl)-AMP + GDP + phosphate + 2 H(+) [RHEA:15753]
Step 2 of 2: adenylosuccinate lyase (EC 4.3.2.2). Genes: SAMN05421644_1638 (A0A1H3JQM9)
  (2S)-2-[5-amino-1-(5-phospho-beta-D-ribosyl)imidazole-4-carboxamido]succinate = 5-amino-1-(5-phospho-beta-D-ribosyl)imidazole-4-carboxamide + fumarate [RHEA:23920]
  N(6)-(1,2-dicarboxyethyl)-AMP = fumarate + AMP [RHEA:16853]

Pathway: AMP biosynthesis via de novo pathway (purine metabolism) in Allochromatium warmingii.
